Fatty acid biosynthesis in Trypanosoma cruzi (strain CL Brener)
Subsystem of Path2Models BMID000000141095, a genome-scale metabolic model of Trypanosoma cruzi (strain CL Brener). It holds 21 reactions and 15 genes.
The model assigns no subsystems; reactions are grouped by the KEGG pathway of their KEGG reaction, so a group may be only a fragment of its pathway. Arrows are two-way because the pipeline did not curate directions.

1. R07763, EC 1.1.1.100
   H(+) + 3-Oxostearoyl-[acp] + NADPH <=> 3-Hydroxyoctadecanoyl-[acp] + NADP(+)  (intracellular)
   Genes: 511627_150
   KEGG R07763

2. R07764, EC 4.2.1.134
   H2O + (2E)-Octadecenoyl-[acp] <=> 3-Hydroxyoctadecanoyl-[acp]  (intracellular)
   Genes: 511635_40
   KEGG R07764

3. (3R)-3-Hydroxypalmitoyl-[acyl-carrier-protein]:NADP+ oxidoreductase, EC 1.1.1.100, 2.3.1.85, 2.3.1.86
   H(+) + 3-oxopalmitoyl-[acyl-carrier protein] + NADPH <=> (3R)-3-Hydroxypalmitoyl-[acyl-carrier protein] + NADP(+)  (intracellular)
   Genes: 511627_150
   KEGG R04543

4. (3R)-3-Hydroxytetradecanoyl-[acyl-carrier-protein]:NADP+ oxidoreductase, EC 1.1.1.100, 2.3.1.85, 2.3.1.86
   H(+) + 3-Oxotetradecanoyl-[acp] + NADPH <=> (3R)-3-Hydroxytetradecanoyl-[acyl-carrier protein] + NADP(+)  (intracellular)
   Genes: 511627_150
   KEGG R04566

5. (3R)-3-Hydroxydodecanoyl-[acyl-carrier-protein]:NADP+ oxidoreductase, EC 1.1.1.100, 2.3.1.85, 2.3.1.86
   H(+) + 3-Oxododecanoyl-[acp] + NADPH <=> (R)-3-Hydroxydodecanoyl-[acp] + NADP(+)  (intracellular)
   Genes: 511627_150
   KEGG R04964

6. (3R)-3-Hydroxydecanoyl-[acyl-carrier-protein]:NADP+ oxidoreductase, EC 1.1.1.100, 2.3.1.85, 2.3.1.86
   H(+) + 3-Oxodecanoyl-[acp] + NADPH <=> (3R)-3-Hydroxydecanoyl-[acyl-carrier protein] + NADP(+)  (intracellular)
   Genes: 511627_150
   KEGG R04534

7. (3R)-3-Hydroxyoctanoyl-[acyl-carrier-protein]:NADP+ oxidoreductase, EC 1.1.1.100, 2.3.1.85, 2.3.1.86
   H(+) + 3-Oxooctanoyl-[acp] + NADPH <=> (3R)-3-Hydroxyoctanoyl-[acyl-carrier protein] + NADP(+)  (intracellular)
   Genes: 511627_150
   KEGG R04536

8. (3R)-3-Hydroxyhexanoyl-[acyl-carrier-protein]:NADP+ oxidoreductase, EC 1.1.1.100, 2.3.1.85, 2.3.1.86
   H(+) + 3-Oxohexanoyl-[acp] + NADPH <=> (R)-3-Hydroxyhexanoyl-[acp] + NADP(+)  (intracellular)
   Genes: 511627_150
   KEGG R04953

9. (3R)-3-Hydroxybutanoyl-[acyl-carrier protein]:NADP+ oxidoreductase, EC 1.1.1.100, 2.3.1.85, 2.3.1.86
   H(+) + acetoacetyl-[acyl-carrier protein] + NADPH <=> NADP(+) + (3R)-3-Hydroxybutanoyl-[acyl-carrier protein]  (intracellular)
   Genes: 511627_150
   KEGG R04533

10. Palmitate:CoA ligase (AMP-forming), EC 6.2.1.12, 6.2.1.3
   diphosphate(3-) + AMP + palmitoyl-CoA <=> palmitate + CoA + ATP  (intracellular)
   Genes: 503575_50 or 504089_40 or 504177_10 or 504177_20 or 506261_10 or 506829_100 or 510151_10 or 510943_33 or 511581_10
   KEGG R01280

11. Acetyl-CoA:carbon-dioxide ligase (ADP-forming), EC 6.4.1.2
   H(+) + malonyl-CoA(5-) + ADP + phosphate <=> acetyl-CoA(4-) + ATP + bicarbonate  (intracellular)
   Genes: 508369_50
   KEGG R00742

12. R07765, EC 1.3.1.93
   H(+) + NADH(2-) + (2E)-Octadecenoyl-[acp] <=> Octadecanoyl-[acyl-carrier protein] + NAD(+)  (intracellular)
   Genes: 457251_10
   KEGG R07765

13. Acyl-[acyl-carrier-protein],hydrogen-donor:oxygen oxidoreductase, EC 1.14.19.2
   Oleoyl-[acyl-carrier protein] + 2 H2O + an oxidized electron acceptor <=> Octadecanoyl-[acyl-carrier protein] + AH2 + dioxygen  (intracellular)
   Genes: 509239_10
   KEGG R03370

14. R07762, EC 2.3.1.179, 2.3.1.199, 2.3.1.41
   CO(2) + 3-Oxostearoyl-[acp] + holo-[acyl-carrier protein] <=> carboxyacetyl-[acyl-carrier protein] + palmitoyl-[acyl-carrier protein]  (intracellular)
   Genes: 504157_20
   KEGG R07762

15. Tetradecanoyl-[acyl-carrier protein]:malonyl-[acyl-carrier-protein] C-acyltransferase (decarboxylating), EC 2.3.1.179, 2.3.1.180, 2.3.1.41, 2.3.1.85, 2.3.1.86
   CO(2) + 3-oxopalmitoyl-[acyl-carrier protein] + holo-[acyl-carrier protein] <=> carboxyacetyl-[acyl-carrier protein] + myristoyl-[acyl-carrier protein]  (intracellular)
   Genes: 504157_20
   KEGG R04968

16. dodecanoyl-[acyl-carrier-protein]:malonyl-[acyl-carrier-protein] C-acyltransferase (decarboxylating), EC 2.3.1.179, 2.3.1.180, 2.3.1.41, 2.3.1.85, 2.3.1.86
   CO(2) + 3-Oxotetradecanoyl-[acp] + holo-[acyl-carrier protein] <=> carboxyacetyl-[acyl-carrier protein] + a dodecanoyl-[acp]  (intracellular)
   Genes: 504157_20
   KEGG R04726

17. Decanoyl-[acyl-carrier protein]:malonyl-[acyl-carrier-protein] C-acyltransferase (decarboxylating), EC 2.3.1.179, 2.3.1.180, 2.3.1.41, 2.3.1.85, 2.3.1.86
   CO(2) + 3-Oxododecanoyl-[acp] + holo-[acyl-carrier protein] <=> decanoyl-[acyl-carrier protein] + carboxyacetyl-[acyl-carrier protein]  (intracellular)
   Genes: 504157_20
   KEGG R04963

18. Octanoyl-[acyl-carrier protein]:malonyl-[acyl-carrier-protein] C-acyltransferase (decarboxylating), EC 2.3.1.179, 2.3.1.180, 2.3.1.41, 2.3.1.85, 2.3.1.86
   CO(2) + 3-Oxodecanoyl-[acp] + holo-[acyl-carrier protein] <=> carboxyacetyl-[acyl-carrier protein] + octanoyl-[acyl-carrier protein]  (intracellular)
   Genes: 504157_20
   KEGG R04960

19. hexanoyl-[acyl-carrier protein]:malonyl-[acyl-carrier-protein] C-acyltransferase (decarboxylating), EC 2.3.1.179, 2.3.1.180, 2.3.1.41, 2.3.1.85, 2.3.1.86
   CO(2) + 3-Oxooctanoyl-[acp] + holo-[acyl-carrier protein] <=> carboxyacetyl-[acyl-carrier protein] + Hexanoyl-[acp]  (intracellular)
   Genes: 504157_20
   KEGG R04957

20. butyryl-[acyl-carrier protein]:malonyl-[acyl-carrier-protein] C-acyltransferase (decarboxylating), EC 2.3.1.179, 2.3.1.180, 2.3.1.41, 2.3.1.85, 2.3.1.86
   CO(2) + 3-Oxohexanoyl-[acp] + holo-[acyl-carrier protein] <=> carboxyacetyl-[acyl-carrier protein] + Butyryl-[acp]  (intracellular)
   Genes: 504157_20
   KEGG R04952

21. Acyl-[acyl-carrier-protein]:malonyl-[acyl-carrier-protein] C-acyltransferase (decarboxylating), EC 2.3.1.179, 2.3.1.180, 2.3.1.41, 2.3.1.85, 2.3.1.86
   acetyl-[acyl-carrier protein] + carboxyacetyl-[acyl-carrier protein] <=> acetoacetyl-[acyl-carrier protein] + CO(2) + holo-[acyl-carrier protein]  (intracellular)
   Genes: 504157_20
   KEGG R04355